Vancomycin resistance - Thalassotalea fonticola
KEGG pathway tft01502
Organism: Thalassotalea fonticola (Prokaryotes > Bacteria > other Gammaproteobacteria > Thalassotalea)
Derived from the reference map by orthology, which does not show that the pathway is active here.
Only part of this genome's gene assignments is listed here.
Class: Human Diseases > Drug resistance: antimicrobial

## Genes
mraY (RI844_10600): phospho-N-acetylmuramoyl-pentapeptide-transferase [K01000; EC 2.7.8.13]
alr (RI844_03905): alanine racemase [K01775; EC 5.1.1.1]
murF (RI844_10605): UDP-N-acetylmuramoyl-tripeptide--D-alanyl-D-alanine ligase [K01929; EC 6.3.2.10]
murG (RI844_10585): UDP-N-acetylglucosamine--N-acetylmuramyl-(pentapeptide) pyrophosphoryl-undecaprenol N-acetylglucosamine transferase [K02563; EC 2.4.1.227]
